# Coenzyme metabolism > iron-sulfur cluster assembly machinery > cytosolic CIA system

Organism: Beta vulgaris
Source: MapMan bin assignment (PLAZA 5.0)

Coenzyme metabolism > iron-sulfur cluster assembly machinery > cytosolic CIA system > assembly phase (3):
EL10Ac2g04590 EL10Ac7g16174 EL10Ac9g22923

Coenzyme metabolism > iron-sulfur cluster assembly machinery > cytosolic CIA system > transfer phase (6):
EL10Ac3g07283 EL10Ac4g08441 EL10Ac4g08444 EL10Ac6g15564 EL10Ac9g21204 EL10Ac9g21205

Identifier: 7.11.3
Parent bin: Coenzyme metabolism > iron-sulfur cluster assembly machinery
Child terms with annotated genes: Coenzyme metabolism > iron-sulfur cluster assembly machinery > cytosolic CIA system > assembly phase (3); Coenzyme metabolism > iron-sulfur cluster assembly machinery > cytosolic CIA system > transfer phase (6)
